Biosynthesis of various plant secondary metabolites - Staphylococcus felis
KEGG pathway sfq00999
Organism: Staphylococcus felis (Prokaryotes > Bacteria > Bacilli > Staphylococcus)
Projected from a reference pathway through KEGG orthologs, so not all of it need apply to this organism.
Only part of this genome's gene assignments is listed here.
Class: Metabolism > Biosynthesis of other secondary metabolites

## Reactions
- L-Methionine => S-Adenosyl-L-methionine. Orthophosphate + Diphosphate + S-Adenosyl-L-methionine <=> ATP + L-Methionine + H2O (R00177, EC 2.5.1.6). Catalysed by S-adenosylmethionine synthetase: C7J90_10445.
- 3-Dehydroshikimate => 3,5-Dehydroshikimate. 3-Dehydroshikimate + NADP+ <=> 3,5-Dehydroshikimate + NADPH + H+ (R12885, EC 1.1.1.25). Catalysed by shikimate dehydrogenase: aroE (C7J90_09565).
